Organism: Chloebia gouldiae. Proteins placed by automatic annotation (unreviewed entries).

Sub-pathway: XMP from IMP
Step 1 of 1: IMP dehydrogenase (EC 1.1.1.205). Genes: IMPDH (DV515_00015716, A0A3L8RV33), IMPDH (DV515_00009803, A0A3L8SC31)
  IMP + NAD(+) + H2O = XMP + NADH + H(+) [RHEA:11708]

Pathway: XMP biosynthesis via de novo pathway (purine metabolism) in Chloebia gouldiae.
